Nitrotoluene degradation - Mariprofundus aestuarium
KEGG pathway maes00633
Organism: Mariprofundus aestuarium (Prokaryotes > Bacteria > other Pseudomonadota > Mariprofundus)
Derived from the reference map by orthology, which does not show that the pathway is active here.
Class: Metabolism > Xenobiotics biodegradation and metabolism

[Reactions]
Trinitrotoluene => 4-Hydroxylamino-2,6-dinitrotoluene. Trinitrotoluene + 2 NADPH + 2 H+ <=> 4-Hydroxylamino-2,6-dinitrotoluene + 2 NADP+ + H2O (R08014, EC 1.-.-.-). Catalysed by N-ethylmaleimide reductase: Ga0123461_0502.
2,4-Diamino-6-nitrotoluene <=> 2,4-Diamino-6-hydroxylaminotoluene (R08034, EC 1.2.7.1). Catalysed by pyruvate ferredoxin oxidoreductase alpha subunit: Ga0123461_0685; pyruvate ferredoxin oxidoreductase beta subunit: Ga0123461_0684; pyruvate ferredoxin oxidoreductase gamma subunit: Ga0123461_0686.
Trinitrotoluene => 4-Hydroxylamino-2,6-dinitrotoluene. Trinitrotoluene + 2 NADH + 2 H+ <=> 4-Hydroxylamino-2,6-dinitrotoluene + 2 NAD+ + H2O (R08017, EC 1.-.-.-). Catalysed by N-ethylmaleimide reductase: Ga0123461_0502.
Trinitrotoluene => 2-Hydroxylamino-4,6-dinitrotoluene. Trinitrotoluene + 2 NADH + 2 H+ <=> 2-Hydroxylamino-4,6-dinitrotoluene + 2 NAD+ + H2O (R08042, EC 1.-.-.-). Catalysed by N-ethylmaleimide reductase: Ga0123461_0502.

[Compounds on the reference map, across all species]
4-Cresol; (S)-Methylmalonate semialdehyde; 2,4-Dinitrotoluene; 2,4-Diaminotoluene; Trinitrotoluene; 4-Hydroxylamino-2,6-dinitrotoluene; 2-Hydroxylamino-4,6-dinitrotoluene; 4-Amino-2,6-dinitrotoluene; 2-Amino-4,6-dinitrotoluene; 2,4-Diamino-6-nitrotoluene; 2,6-Diamino-4-nitrotoluene; 2-Amino-4-nitrotoluene; 2,4-Diamino-6-hydroxylaminotoluene; 2,4,6-Triaminotoluene; 2,4,6-Trihydroxytoluene; 2,4-Dihydroxylamino-6-nitrotoluene; 4-Amino-2-hydroxylamino-6-nitrotoluene; 4,4',6,6'-Tetranitro-2,2'-azoxytoluene; 2,4',6,6'-Tetranitro-2',4-azoxytoluene; 2,2',6,6'-Tetranitro-4,4'-azoxytoluene; 2-Amino-5-hydroxyl-4-hydroxylamino-6-nitrotoluene; 4-Acetamido-2-amino-6-nitrotoluene; 4-Methyl-5-nitrocatechol; 2-Hydroxy-5-methylquinone; 2,4,5-Trihydroxytoluene; cis,cis-2,4-Dihydroxy-5-methyl-6-oxo-2,4-hexadienoate; 4-Amino-2-nitrotoluene

[Related pathways]
Valine, leucine and isoleucine degradation
